Organism: Methylobacterium symbioticum. Proteins placed by automatic annotation (unreviewed entries).

Sub-pathway: 2-hydroxy-3-oxobutyl phosphate from D-ribulose 5-phosphate
Step 1 of 1: 3,4-dihydroxy-2-butanone-4-phosphate synthase (EC 4.1.99.12). Genes: ribBA (MET9862_03353, A0A509EHT5)
  D-ribulose 5-phosphate = (2S)-2-hydroxy-3-oxobutyl phosphate + formate + H(+) [RHEA:18457]

Sub-pathway: 5-amino-6-(D-ribitylamino)uracil from GTP
Step 2 of 4: diaminohydroxyphosphoribosylaminopyrimidine deaminase (EC 3.5.4.26); 5-amino-6-(5-phosphoribosylamino)uracil reductase (EC 1.1.1.193). Genes: ribD (MET9862_04275, A0A509EGZ8)
  2,5-diamino-6-hydroxy-4-(5-phosphoribosylamino)-pyrimidine + H2O + H(+) = 5-amino-6-(5-phospho-D-ribosylamino)uracil + NH4(+) [RHEA:21868]
  5-amino-6-(5-phospho-D-ribitylamino)uracil + NADP(+) = 5-amino-6-(5-phospho-D-ribosylamino)uracil + NADPH + H(+) [RHEA:17845]

Sub-pathway: riboflavin from 2-hydroxy-3-oxobutyl phosphate and 5-amino-6-(D-ribitylamino)uracil
Step 1 of 2: 6,7-dimethyl-8-ribityllumazine synthase (EC 2.5.1.78). Genes: ribH1 (MET9862_00289, A0A509E6J3)
  (2S)-2-hydroxy-3-oxobutyl phosphate + 5-amino-6-(D-ribitylamino)uracil = 6,7-dimethyl-8-(1-D-ribityl)lumazine + phosphate + 2 H2O + H(+) [RHEA:26152]

Pathway: riboflavin biosynthesis (cofactor biosynthesis) in Methylobacterium symbioticum.
